EMBL GEMs Pseudoalteromonas atlantica T6c: Fatty Acid Metabolism
Organism: Pseudoalteromonas atlantica T6c
6 reactions and 5 genes.
The model file names no subsystems; reactions are grouped by the subsystem or pathway that their identifiers have in BiGG, VMH, KEGG or MetaCyc, so a group may be only a fragment of its pathway.

1. Palmitoyl CoA desaturase  n C160CoA   n C161CoA, EC 1.14.19.1
   H+ + NADPH + O2 + Palmitoyl-CoA (n-C16:0CoA) -> 2 H2O + Hexadecenoyl-CoA (n-C16:1CoA) + NADP+  (cytosol)
   Genes: WP_011576728.1

2. Stearoyl CoA desaturase  n C180CoA   n C181CoA, EC 1.14.19.1
   H+ + NADPH + O2 + Stearoyl-CoA (n-C18:0CoA) -> 2 H2O + NADP+ + Octadecenoyl-CoA (n-C18:1CoA)  (cytosol)
   Genes: WP_011576728.1

3. Fatty acid oxidation (n-C16:0)
   ATP + 8 CoA + 7 FAD + 7 H2O + Hexadecanoate (n-C16:0) + 7 NAD+ -> 8 Acetyl-CoA + AMP + 7 FADH2 + 7 H+ + 7 NADH + Diphosphate  (cytosol)
   Genes: WP_011573137.1 and WP_011573138.1 and WP_011575279.1 and WP_011575573.1

4. Fatty acid oxidation (octadecanoate)
   ATP + 9 CoA + 8 FAD + 8 H2O + 8 NAD+ + Octadecanoate (n-C18:0) -> 9 Acetyl-CoA + AMP + 8 FADH2 + 8 H+ + 8 NADH + Diphosphate  (cytosol)
   Genes: WP_011573137.1 and WP_011573138.1 and WP_011575279.1 and WP_011575573.1

5. Fatty acid synthase  n C140, EC 2.3.1.85
   Dodecanoate (n-C12:0) + 3 H+ + Malonyl-CoA + 2 NADPH -> CO2 + CoA + H2O + 2 NADP+ + Tetradecanoate (n-C14:0)  (cytosol)

6. Fatty acid oxidation (tetradecanoate)
   ATP + 7 CoA + 6 FAD + 6 H2O + 6 NAD+ + Tetradecanoate (n-C14:0) -> 7 Acetyl-CoA + AMP + 6 FADH2 + 6 H+ + 6 NADH + Diphosphate  (cytosol)
   Genes: WP_011573137.1 and WP_011573138.1 and WP_011575279.1 and WP_011575573.1

Genes: WP_011576728.1, WP_011573137.1, WP_011573138.1, WP_011575279.1, WP_011575573.1